Organism: Camellia sinensis. Proteins placed by automatic annotation (unreviewed entries).

Member: chlorophyllase (EC 3.1.1.14). Genes: CHL2 (A0A1L5JJ02), HYC85_026826 (A0A7J7G550)
  a chlorophyll + H2O = a chlorophyllide + phytol + H(+) [RHEA:19605]
Other members. Genes: CLH1 (A0A1L5JJ06), HYC85_012627 (A0A7J7HFC3)

Pathway: chlorophyll degradation (porphyrin-containing compound metabolism) in Camellia sinensis.
